D-ribose degradation in Aspergillus tamarii

Class: Carbohydrate metabolism. Proteins placed by automatic annotation (unreviewed entries).

Sub-pathway: D-ribose 5-phosphate from beta-D-ribopyranose
Step 2 of 2: ribokinase (EC 2.7.1.15). Genes: BDV40DRAFT_53833 (A0A5N6UF11), BDV40DRAFT_264379 (A0A5N6UW19)
  D-ribose + ATP = D-ribose 5-phosphate + ADP + H(+) [RHEA:13697]
